A KEGG organism pathway
Organism: Oceanobacillus iheyensis (Prokaryotes > Bacteria > Bacilli > Oceanobacillus)
The steps and any description are KEGG's general ones. This genome's genes are matched to them by orthology.

## Reaction sequence 1
1. Pyruvate => (S)-2-Acetolactate. (S)-2-Acetolactate + CO2 <=> 2 Pyruvate (R00226, EC 2.2.1.6). Catalysed by acetolactate synthase I/II/III large subunit: OB2281, ilvB (OB2623), OB3237; acetolactate synthase I/III small subunit: ilvN (OB2622).
2. (S)-2-Acetolactate <=> 3-Hydroxy-3-methyl-2-oxobutanoic acid (R05071, EC 1.1.1.86). Catalysed by ketol-acid reductoisomerase: ilvC (OB2621).
3. 3-Hydroxy-3-methyl-2-oxobutanoic acid <=> (R)-2,3-Dihydroxy-3-methylbutanoate. (R)-2,3-Dihydroxy-3-methylbutanoate + NADP+ <=> 3-Hydroxy-3-methyl-2-oxobutanoic acid + NADPH + H+ (R04440, EC 1.1.1.86). Catalysed by ketol-acid reductoisomerase: ilvC.
- Alternative to steps 2-3: (S)-2-Acetolactate => (R)-2,3-Dihydroxy-3-methylbutanoate. (R)-2,3-Dihydroxy-3-methylbutanoate + NADP+ <=> (S)-2-Acetolactate + NADPH + H+ (R04439, EC 1.1.1.86). Catalysed by ketol-acid reductoisomerase: ilvC.
4. (R)-2,3-Dihydroxy-3-methylbutanoate => 3-Methyl-2-oxobutanoic acid. (R)-2,3-Dihydroxy-3-methylbutanoate <=> 3-Methyl-2-oxobutanoic acid + H2O (R04441, EC 4.2.1.9). Catalysed by dihydroxy-acid dehydratase: ilvD (OB2624).
5. 3-Methyl-2-oxobutanoic acid => L-Valine. L-Valine + 2-Oxoglutarate <=> 3-Methyl-2-oxobutanoic acid + L-Glutamate (R01214, EC 2.6.1.42). Catalysed by branched-chain amino acid aminotransferase: OB2628.
6. New starting compound: 2-Oxobutanoate => (S)-2-Aceto-2-hydroxybutanoate. Pyruvate + 2-Oxobutanoate <=> (S)-2-Aceto-2-hydroxybutanoate + CO2 (R08648, EC 2.2.1.6). Catalysed by acetolactate synthase I/II/III large subunit: OB2281, ilvB, OB3237; acetolactate synthase I/III small subunit: ilvN.
7. (S)-2-Aceto-2-hydroxybutanoate <=> (R)-3-Hydroxy-3-methyl-2-oxopentanoate (R05069, EC 1.1.1.86). Catalysed by ketol-acid reductoisomerase: ilvC.
8. (R)-3-Hydroxy-3-methyl-2-oxopentanoate <=> (R)-2,3-Dihydroxy-3-methylpentanoate. (R)-2,3-Dihydroxy-3-methylpentanoate + NADP+ <=> (R)-3-Hydroxy-3-methyl-2-oxopentanoate + NADPH + H+ (R05068, EC 1.1.1.86). Catalysed by ketol-acid reductoisomerase: ilvC.
9. (R)-2,3-Dihydroxy-3-methylpentanoate => (S)-3-Methyl-2-oxopentanoic acid. (R)-2,3-Dihydroxy-3-methylpentanoate <=> (S)-3-Methyl-2-oxopentanoic acid + H2O (R05070, EC 4.2.1.9). Catalysed by dihydroxy-acid dehydratase: ilvD.
10. (S)-3-Methyl-2-oxopentanoic acid => L-Isoleucine. L-Isoleucine + 2-Oxoglutarate <=> (S)-3-Methyl-2-oxopentanoic acid + L-Glutamate (R02199, EC 2.6.1.42). Catalysed by branched-chain amino acid aminotransferase: OB2628.

## Reaction sequence 2
1. 3-Methyl-2-oxobutanoic acid + Acetyl-CoA => alpha-Isopropylmalate. alpha-Isopropylmalate + CoA <=> Acetyl-CoA + 3-Methyl-2-oxobutanoic acid + H2O (R01213, EC 2.3.3.13). Catalysed by 2-isopropylmalate synthase: leuA (OB2620).
2. alpha-Isopropylmalate <=> (2R,3S)-3-Isopropylmalate. alpha-Isopropylmalate <=> 2-Isopropylmaleate + H2O (R03968, EC 4.2.1.33). Catalysed by 3-isopropylmalate/(R)-2-methylmalate dehydratase large subunit: leuC (OB2618); 3-isopropylmalate/(R)-2-methylmalate dehydratase small subunit: leuD (OB2617). Then: (2R,3S)-3-Isopropylmalate <=> 2-Isopropylmaleate + H2O (R04001, EC 4.2.1.33). Catalysed by 3-isopropylmalate/(R)-2-methylmalate dehydratase large subunit: leuC; 3-isopropylmalate/(R)-2-methylmalate dehydratase small subunit: leuD.
3. (2R,3S)-3-Isopropylmalate => 4-Methyl-2-oxopentanoate. (2R,3S)-3-Isopropylmalate + NAD+ <=> (2S)-2-Isopropyl-3-oxosuccinate + NADH + H+ (R04426, EC 1.1.1.85). Catalysed by 3-isopropylmalate dehydrogenase: leuB (OB2619). Then: 4-Methyl-2-oxopentanoate + CO2 <=> (2S)-2-Isopropyl-3-oxosuccinate (R01652). Non-enzymatic.

## Reaction sequence 3 (genes listed for only part of it)
1. Pyruvate => (R)-2-Methylmalate. Reaction R07399. No gene is listed for this step.
2. (R)-2-Methylmalate => 2-Methylmaleate. (R)-2-Methylmalate <=> 2-Methylmaleate + H2O (R03896, EC 4.2.1.35). Catalysed by 3-isopropylmalate/(R)-2-methylmalate dehydratase large subunit: leuC; 3-isopropylmalate/(R)-2-methylmalate dehydratase small subunit: leuD.
3. 2-Methylmaleate => D-erythro-3-Methylmalate. 2-Methylmaleate + H2O <=> D-erythro-3-Methylmalate (R03898, EC 4.2.1.35). Catalysed by 3-isopropylmalate/(R)-2-methylmalate dehydratase large subunit: leuC; 3-isopropylmalate/(R)-2-methylmalate dehydratase small subunit: leuD.
4. D-erythro-3-Methylmalate => 2-Oxobutanoate. 2-Oxobutanoate + CO2 + NADH + H+ <=> D-erythro-3-Methylmalate + NAD+ (R00994, EC 1.1.1.85). Catalysed by 3-isopropylmalate dehydrogenase: leuB.

## Further reactions
- L-Threonine => 2-Oxobutanoate. L-Threonine <=> 2-Oxobutanoate + Ammonia (R00996, EC 4.3.1.19). Catalysed by threonine dehydratase: OB2616.
- 3-Methyl-2-oxobutanoic acid => L-Valine. L-Valine + H2O + NAD+ <=> 3-Methyl-2-oxobutanoic acid + Ammonia + NADH + H+ (R01434, EC 1.4.1.9). Catalysed by leucine dehydrogenase: OB1869.
- (S)-3-Methyl-2-oxopentanoic acid => L-Isoleucine. L-Isoleucine + NAD+ + H2O <=> (S)-3-Methyl-2-oxopentanoic acid + Ammonia + NADH + H+ (R02196, EC 1.4.1.9). Catalysed by leucine dehydrogenase: OB1869.
- L-Leucine <=> 4-Methyl-2-oxopentanoate. L-Leucine + H2O + NAD+ <=> 4-Methyl-2-oxopentanoate + Ammonia + NADH + H+ (R01088, EC 1.4.1.9). Catalysed by leucine dehydrogenase: OB1869.
- L-Leucine <=> 4-Methyl-2-oxopentanoate. L-Leucine + 2-Oxoglutarate <=> 4-Methyl-2-oxopentanoate + L-Glutamate (R01090, EC 2.6.1.42). Catalysed by branched-chain amino acid aminotransferase: OB2628.

The pathway described above: Valine, leucine and isoleucine biosynthesis - Oceanobacillus iheyensis
KEGG pathway oih00290
Class: Metabolism > Amino acid metabolism

## Modules complete in this genome
- Valine/isoleucine biosynthesis, pyruvate => valine / 2-oxobutanoate => isoleucine (M00019)
- Isoleucine biosynthesis, threonine => 2-oxobutanoate => isoleucine (M00570)
- Leucine biosynthesis, 2-oxoisovalerate => 2-oxoisocaproate (M00432)
